Molybdopterin biosynthesis in Sphingopyxis panaciterrulae

Class: Cofactor biosynthesis. Proteins placed by automatic annotation (unreviewed entries).

Member: molybdopterin synthase (EC 2.8.1.12). Genes: FHR21_002218 (A0A7W9EQU1)
  2 [molybdopterin-synthase sulfur-carrier protein]-C-terminal-Gly-aminoethanethioate + cyclic pyranopterin phosphate + H2O = molybdopterin + 2 [molybdopterin-synthase sulfur-carrier protein]-C-terminal Gly-Gly + 2 H(+) [RHEA:26333]
Member: molybdopterin molybdotransferase (EC 2.10.1.1). Genes: FHR21_002233 (A0A7W9EQV0)
  adenylyl-molybdopterin + molybdate = Mo-molybdopterin + AMP + H(+) [RHEA:35047]
Member: GTP 3',8-cyclase (EC 4.1.99.22). Genes: moaA (FHR21_003488, A0A7W9B8P3)
  GTP + AH2 + S-adenosyl-L-methionine = (8S)-3',8-cyclo-7,8-dihydroguanosine 5'-triphosphate + 5'-deoxyadenosine + L-methionine + A + H(+) [RHEA:49576]
Member: cyclic pyranopterin monophosphate synthase (EC 4.6.1.17). Genes: moaC (FHR21_002234, A0A7W9ES65)
  (8S)-3',8-cyclo-7,8-dihydroguanosine 5'-triphosphate = cyclic pyranopterin phosphate + diphosphate [RHEA:49580]
Other members. Genes: FHR21_002252 (A0A7W9B632)
